MapMan bin: Multi-process regulation > Rop-GTPase regulatory system > RopGEF guanine nucleotide exchange factor activities
Species: Arabidopsis thaliana
Database: MapMan bin assignment (PLAZA 5.0)
Identifier: 27.4.3
Parent bin: Multi-process regulation > Rop-GTPase regulatory system
Child terms with annotated genes: Multi-process regulation > Rop-GTPase regulatory system > RopGEF guanine nucleotide exchange factor activities > exchange factor (PRONE) (14); Multi-process regulation > Rop-GTPase regulatory system > RopGEF guanine nucleotide exchange factor activities > exchange factor (DHR2) (1); Multi-process regulation > Rop-GTPase regulatory system > RopGEF guanine nucleotide exchange factor activities > exchange factor (SWAP70) (1)

Multi-process regulation > Rop-GTPase regulatory system > RopGEF guanine nucleotide exchange factor activities > exchange factor (PRONE) (14):
ROPGEF13, ROPGEF1, ROPGEF8, ROPGEF5, ROPGEF12, ROPGEF3, ROPGEF11, ROPGEF2, ROPGEF7, ROPGEF4, ROPGEF14, ROPGEF10, ROPGEF9, ROPGEF6

Multi-process regulation > Rop-GTPase regulatory system > RopGEF guanine nucleotide exchange factor activities > exchange factor (DHR2) (1):
- SPK1 (guanyl-nucleotide exchange factors;GTPase binding;GTP binding protein)

Multi-process regulation > Rop-GTPase regulatory system > RopGEF guanine nucleotide exchange factor activities > exchange factor (SWAP70) (1):
- SWAP70 (Pleckstrin homology (PH) domain-containing protein)
